CDP-diacylglycerol biosynthesis in Rickettsia argasii T170-B

Class: Phospholipid metabolism. Proteins placed by automatic annotation (unreviewed entries).

Sub-pathway: CDP-diacylglycerol from sn-glycerol 3-phosphate
Step 3 of 3: phosphatidate cytidylyltransferase (EC 2.7.7.41). Genes: RAT170B_1251 (A0A0F3RE97)
  a 1,2-diacyl-sn-glycero-3-phosphate + CTP + H(+) = a CDP-1,2-diacyl-sn-glycerol + diphosphate [RHEA:16229]
